Peptidoglycan recycling in Brevundimonas bullata

Class: Cell wall biogenesis. Proteins placed by automatic annotation (unreviewed entries).

Member: anhydro-N-acetylmuramic acid kinase (EC 2.7.1.170). Genes: anmK (HNP32_001237, A0A7W7INB5)
  1,6-anhydro-N-acetyl-beta-muramate + ATP + H2O = N-acetyl-D-muramate 6-phosphate + ADP + H(+) [RHEA:24952]
